A KEGG organism pathway
Organism: Xanthomonas sp. SS (Prokaryotes > Bacteria > other Gammaproteobacteria > Xanthomonas)
Genes are placed on KEGG's reference pathway by orthology. The organism may not use every step.

[Genes]
- HEP74_03179: preprotein translocase subunit SecY [K03076]
- HEP74_03212: preprotein translocase subunit SecE [K03073]
- HEP74_02628: preprotein translocase subunit SecG [K03075]
- HEP74_02543: protein translocase subunit SecD [K03072]
- HEP74_02542: protein translocase subunit SecF [K03074]
- HEP74_02544: preprotein translocase subunit YajC [K03210]
- HEP74_04289: membrane protein insertase YidC [K03217]
- HEP74_03401: preprotein translocase subunit SecA [K03070; EC 7.4.2.8]
- HEP74_00251: protein-export chaperone SecB [K03071]
- HEP74_02844: signal recognition particle protein [K03106; EC 3.6.5.4]
- HEP74_02589: signal recognition particle-docking protein FtsY [K03110]
- tatA (HEP74_04253): twin-arginine translocase subunit TatA [K03116]
- tatB (HEP74_04254): Sec-independent protein translocase protein TatB [K03117]
- HEP74_04255: twin-arginine translocase subunit TatC [K03118]
- HEP74_00289: signal peptidase I [K03100; EC 3.4.21.89]
- HEP74_02814: signal peptidase I [K03100; EC 3.4.21.89]
- HEP74_02898: lipoprotein signal peptidase [K03101; EC 3.4.23.36]

This pathway is Protein export - Xanthomonas sp. SS.
KEGG pathway xas03060
Class: Genetic Information Processing > Folding, sorting and degradation
